A KEGG organism pathway
Organism: Paenibacillus sophorae (Prokaryotes > Bacteria > Bacilli > Paenibacillus)
The steps and any description are KEGG's general ones. This genome's genes are matched to them by orthology.

## Genes
  KP014_20250: DHH family phosphoesterase [K07462; EC 3.1.-.-]
  recJ (KP014_24645): single-stranded-DNA-specific exonuclease RecJ [K07462; EC 3.1.-.-]
  ssb (KP014_03135): single-stranded DNA-binding protein [K03111]
  recF (KP014_03275): DNA replication/repair protein RecF [K03629]
  recO (KP014_24230): DNA repair protein RecO [K03584]
  recR (KP014_03875): recombination mediator RecR [K06187]
  recA (KP014_19460): recombinase RecA [K03553]
  polA (KP014_12410): DNA polymerase I [K02335; EC 2.7.7.7]
  ruvA (KP014_24725): Holliday junction branch migration protein RuvA [K03550]
  ruvB (KP014_24720): Holliday junction branch migration DNA helicase RuvB [K03551; EC 5.6.2.4]
  KP014_19950: hypothetical protein [K01159; EC 3.1.21.10]
  ruvC (KP014_24730): crossover junction endodeoxyribonuclease RuvC [K01159; EC 3.1.21.10]
  KP014_09515: crossover junction endodeoxyribonuclease RuvC [K01159; EC 3.1.21.10]
  recG (KP014_16025): ATP-dependent DNA helicase RecG [K03655; EC 5.6.2.4]
  dnaE (KP014_19965): DNA polymerase III subunit alpha [K02337; EC 2.7.7.7]
  KP014_12280: DNA polymerase III subunit alpha [K02337; EC 2.7.7.7]
  KP014_19665: PolC-type DNA polymerase III [K03763; EC 2.7.7.7]
  dnaN (KP014_03265): DNA polymerase III subunit beta [K02338; EC 2.7.7.7]
  dnaX (KP014_03865): DNA polymerase III subunit gamma/tau [K02343; EC 2.7.7.7]
  holA (KP014_24480): DNA polymerase III subunit delta [K02340; EC 2.7.7.7]
  holB (KP014_03355): DNA polymerase III subunit delta' [K02341; EC 2.7.7.7]
  KP014_10610: 3'-5' exonuclease [K02342; EC 2.7.7.7]
  KP014_13620: 3'-5' exoribonuclease [K02342; EC 2.7.7.7]
  priA (KP014_15960): primosomal protein N' [K04066; EC 5.6.2.4]

This pathway is Homologous recombination - Paenibacillus sophorae.
KEGG pathway psop03440
Class: Genetic Information Processing > Replication and repair
